Biotin biosynthesis in Fusarium nygamai

Class: Cofactor biosynthesis. Proteins placed by automatic annotation (unreviewed entries).

Other members. Genes: FNYG_06727 (A0A2K0WCK5)
